MapMan bin: Protein translocation > mitochondrion > inner mitochondrion membrane TIM translocation system > phosphatase component Tim50
Species: Lolium perenne
Database: MapMan bin assignment (PLAZA 5.0)
Identifier: 23.2.3.7
Parent bin: Protein translocation > mitochondrion > inner mitochondrion membrane TIM translocation system

Genes assigned to this bin (1):
- V3.Lp_chr1_0G17434
